Organism: Callithrix jacchus

Ligands in cell-cell communication lists:
1. POSTN: listed by ConnectomeDB2025; inferred from the human pair; PMID 36325910
2. SPARC: listed by ConnectomeDB2025; inferred from the human pair; PMID 16670288
3. TGFBI: listed by ConnectomeDB2025; inferred from the human pair; PMID 36325910

Receptor: STAB1